Smco3
Organism: Rattus norvegicus (translated from human by orthology)
Evidence: text mining, prediction, high-throughput screens or automatic expansion of pathway diagrams; not curated as such by hand
Identifier: M0RDH3

Text-mined or predicted regulation:
Transcription factors without a cited paper, each regulates transcription of Smco3: A0A8I5ZMQ8 [PAZAR, DoRothEA confidence D]